MapMan bin: Nucleotide metabolism > deoxynucleotides > biosynthesis > thymidylate synthase
Species: Avicennia marina
Database: MapMan bin assignment (PLAZA 5.0)
Identifier: 6.3.1.2
Parent bin: Nucleotide metabolism > deoxynucleotides > biosynthesis

Genes assigned to this bin (2):
- MSTRG.22310
- MSTRG.24279
